Molybdopterin biosynthesis in Devosia crocina

Class: Cofactor biosynthesis. Proteins placed by automatic annotation (unreviewed entries).

Member: molybdopterin synthase (EC 2.8.1.12). Genes: SAMN05216456_0830 (A0A1I7N513)
  2 [molybdopterin-synthase sulfur-carrier protein]-C-terminal-Gly-aminoethanethioate + cyclic pyranopterin phosphate + H2O = molybdopterin + 2 [molybdopterin-synthase sulfur-carrier protein]-C-terminal Gly-Gly + 2 H(+) [RHEA:26333]
Member: molybdopterin molybdotransferase (EC 2.10.1.1). Genes: SAMN05216456_1748 (A0A1I7NDG2)
  adenylyl-molybdopterin + molybdate = Mo-molybdopterin + AMP + H(+) [RHEA:35047]
Member: GTP 3',8-cyclase (EC 4.1.99.22). Genes: moaA (SAMN05216456_2223, A0A1I7NM81)
  GTP + AH2 + S-adenosyl-L-methionine = (8S)-3',8-cyclo-7,8-dihydroguanosine 5'-triphosphate + 5'-deoxyadenosine + L-methionine + A + H(+) [RHEA:49576]
Member: cyclic pyranopterin monophosphate synthase (EC 4.6.1.17). Genes: moaC (SAMN05216456_1747, A0A1I7NDU4)
  (8S)-3',8-cyclo-7,8-dihydroguanosine 5'-triphosphate = cyclic pyranopterin phosphate + diphosphate [RHEA:49580]
Other members. Genes: SAMN05216456_2401 (A0A1I7NNM1)
